Phenylpropanoid biosynthesis in Nocardia wallacei
Subsystem of 480035.4 (emmamglass/ProbioticsAndWomensHealth), a genome-scale metabolic model of Nocardia wallacei. It holds 4 reactions and 11 genes.
The model file names no subsystems; reactions are grouped by the subsystem or pathway that their identifiers have in BiGG, VMH, KEGG or MetaCyc, so a group may be only a fragment of its pathway.
The model names genes by KEGG entries, such as mfol:DXT68_14260. These are probably homologs, not this organism's own genes.

1. Beta-D-Glucosyl-2-Coumarinate Glucohydrolase, EC 3.2.1.21
   beta-D-Glucosyl-2-coumarinate + H2O <=> beta-D-Glucose + 2-Coumarinate  (cytosol)
   Genes: mfol:DXT68_14260 or nod:FOH10_09905 or ntp:CRH09_20875 or nno:NONO_c47140 or xhy:FZ025_16700 or now:GBF35_11770 or nno:NONO_c40480 or lxy:O159_27230

2. S-Adenosyl-L-Methionine:Caffeoyl-Coa 3-O-Methyltransferase, EC 2.1.1.104
   5-Hydroxyferuloyl-CoA + S-Adenosyl-L-methionine <=> Sinapoyl-CoA + S-Adenosyl-homocysteine + H+  (cytosol)
   Genes: rrs:RoseRS_2965 or mhd:Marky_1547

3. phenylacrylic acid decarboxylase, EC 4.1.1.-
   4-Coumarate + H+ => 4-Vinylphenol + CO2  (cytosol)
   Genes: din:Selin_2041

4. rxn02415, EC 4.1.1.-
   Caffeate + H+ => 3,4-Dihydroxystyrene + CO2  (cytosol)
   Genes: din:Selin_2041

Genes: mfol:DXT68_14260, nod:FOH10_09905, ntp:CRH09_20875, nno:NONO_c47140, xhy:FZ025_16700, now:GBF35_11770, nno:NONO_c40480, lxy:O159_27230, rrs:RoseRS_2965, mhd:Marky_1547, din:Selin_2041